# L-Lactaldehyde Degradation (Aerobic) (SMP0359966)

Organism: Eikenella corrodens ATCC 23834
Category: Metabolite Pathway / Metabolic
Propagated by homology from SMP0002085

## Description
(S)-lactaldehyde is derived from degradation of L-fucose and rhamnose. (S)-lactaldehyde is converted to lactic acid by lactaldehyde dehydrogenase with NAD as cofactor. L-lactate dehydrogenase dehydrogenates lactic acid to pyruvic acid for the pathway of glycolysis and pyruvate dehydrogenase.

## Proteins
Pyruvate dehydrogenase

## Genes in the diagram
EIKCOROL_00946, EIKCOROL_01909

## Compounds and other labels in the diagram
(S)-lactaldehyde; Hydrogen Ion; L-Lactic acid; NAD; NADH; oxidized electron acceptor; Pyruvic acid; reduced electron acceptor; Rhamnose; Water